Organism: Zea mays CML333
Source: MaizeGDB_E2P2_CML333 E2P2 pathway table (computationally predicted pathway/genome database)

Steps:
1. 4-coumarate + coenzyme A + ATP => (E)-4-coumaroyl-CoA + AMP + diphosphate (EC 6.2.1.12)
   enzyme: 4-coumarate--CoA ligase, encoded by Zm00026ab002390, Zm00026ab004390, Zm00026ab040100, Zm00026ab179690, Zm00026ab189820, Zm00026ab236150, Zm00026ab301860, Zm00026ab391820, Zm00026ab405660
2. (E)-4-coumaroyl-CoA + 2-oxoglutarate + dioxygen => 2,4-dihydroxycinnamoyl-CoA + succinate + CO2 (EC 1.14.11)
   no enzyme is linked to this step in the database
3. 2,4-dihydroxycinnamoyl-CoA => umbelliferone + coenzyme A (spontaneous)

Genes (9): Zm00026ab002390, Zm00026ab004390, Zm00026ab040100, Zm00026ab179690, Zm00026ab189820, Zm00026ab236150, Zm00026ab301860, Zm00026ab391820, Zm00026ab405660

Pathway name: umbelliferone biosynthesis

Identifier: PWY-6982
Pathway class: Coumarins Biosynthesis
Linked pathways: 4-coumarate -> phenylpropanoid biosynthesis, initial reactions
Evidence in the reference record: computational

Summary (from the reference record of this pathway):
Umbelliferone is a coumarin found in all higher plants and an important intermediate in the synthesis of more complex derivatives, such as poly-hydroxylated/methoxylated/prenylated coumarins, furanocoumarins and pyranocoumarins. Early tracer experiments performed with Anthoxanthum nitens (vanilla grass) and Melilotus officinalis [PMID 13805037] and with Lavandula angustifolia (lavender) [PMID 13873722] showed that cinnamate is incorporated into coumarin and 7-hydroxycoumarins and that para-hydroxylation was a prerequisite for ortho-hydroxylation. These observations lead to proposing that umbelliferone is formed after the ortho-hydroxylation of 4-coumarate that leads to synthesis of 2,4-dihydroxycinnamate, and that the latter is subsequently transformed into umbelliferone by the spontaneous closure of the lactone ring, which occurs under acidic or neutral conditions (reviewed in ). 4-coumaroyl 2'-hydroxylase, a 2-oxoglutarate-dependent dioxygenase enzyme that catalyzes this hydroxylation, was identified much later from the common rue, Ruta graveolens [PMID 22168819]. The purified enzyme could not accept 4-coumarate, but catalyzed the hydroxylation of the activated form 4-coumaroyl-CoA, producing 2,4-dihydroxycinnamate which undergoes spontaneous lactonization to form umbelliferone. The same enzyme can also hydroxylate 6'-hydroxyferuloyl-CoA, forming 6'-hydroxyferuloyl-CoA that lactonizes spontaneously to form scopoletin [PMID 22168819] (see scopoletin biosynthesis). and
